Organism: Tenacibaculum piscium. Proteins placed by automatic annotation (unreviewed entries).

Sub-pathway: 7,8-dihydroneopterin triphosphate from GTP
Step 1 of 1: GTP cyclohydrolase I (EC 3.5.4.16). Genes: folE (TNO020_180133, A0A2H1YF51)
  GTP + H2O = 7,8-dihydroneopterin 3'-triphosphate + formate + H(+) [RHEA:17473]

Pathway: 7,8-dihydroneopterin triphosphate biosynthesis (cofactor biosynthesis) in Tenacibaculum piscium.
